2697500.4 (emmamglass/ProbioticsAndWomensHealth): Steroid hormone biosynthesis
Organism: Bhargavaea massiliensis
5 reactions and 2 genes.
The model file names no subsystems; reactions are grouped by the subsystem or pathway that their identifiers have in BiGG, VMH, KEGG or MetaCyc, so a group may be only a fragment of its pathway.
The model names genes by KEGG entries, such as vir:X953_15095. These are probably homologs, not this organism's own genes.

1. Estrone 3-sulfate sulfohydrolase, EC 3.1.6.1, 3.1.6.2
   Estrone 3-sulfate + H2O -> Estrone + Sulfate + H+  (cytosol)
   Genes: vir:X953_15095

2. Cortol:NAD+ oxidoreductase, EC 1.1.1.53
   Cortol + NAD <-> Urocortisol + NADH + H+  (cytosol)
   Genes: psyh:D0S48_18415

3. Cortolone:NAD+ oxidoreductase, EC 1.1.1.53
   Cortolone + NAD <-> Urocortisone + NADH + H+  (cytosol)
   Genes: psyh:D0S48_18415

4. 3Alpha,20Alpha,21-Trihydroxy-5Beta-Pregnane-11-One:Nad+ Oxidoreductase, EC 1.1.1.53
   3alpha,20alpha,21-Trihydroxy-5beta-pregnane-11-one + NAD <-> 5beta-Pregnane-3alpha,21-diol-11,20-dione + NADH + H+  (cytosol)
   Genes: psyh:D0S48_18415

5. Pregnanediol:NAD+ oxidoreductase, EC 1.1.1.53
   Diol + NAD <-> 3alpha-Hydroxy-5beta-pregnane-20-one + NADH + H+  (cytosol)
   Genes: psyh:D0S48_18415